Valine, leucine and isoleucine biosynthesis - Acetobacter oryzoeni
KEGG pathway aoy00290
Organism: Acetobacter oryzoeni (Prokaryotes > Bacteria > Alphaproteobacteria > Acetobacter)
Genes are placed on KEGG's reference pathway by orthology. The organism may not use every step.
Class: Metabolism > Amino acid metabolism

Valine/isoleucine biosynthesis, pyruvate => valine / 2-oxobutanoate => isoleucine (module M00019, complete in this genome)
Step 1: Pyruvate => (S)-2-Acetolactate. (S)-2-Acetolactate + CO2 <=> 2 Pyruvate (R00226, EC 2.2.1.6). Catalysed by acetolactate synthase I/II/III large subunit: alsS (EOV40_001920), ilvB (EOV40_008990); acetolactate synthase I/III small subunit: ilvN (EOV40_008985).
Step 2: (S)-2-Acetolactate <=> 3-Hydroxy-3-methyl-2-oxobutanoic acid (R05071, EC 1.1.1.86). Catalysed by ketol-acid reductoisomerase: ilvC (EOV40_008980).
Step 3: 3-Hydroxy-3-methyl-2-oxobutanoic acid <=> (R)-2,3-Dihydroxy-3-methylbutanoate. (R)-2,3-Dihydroxy-3-methylbutanoate + NADP+ <=> 3-Hydroxy-3-methyl-2-oxobutanoic acid + NADPH + H+ (R04440, EC 1.1.1.86). Catalysed by ketol-acid reductoisomerase: ilvC.
* Alternative to steps 2-3: (S)-2-Acetolactate => (R)-2,3-Dihydroxy-3-methylbutanoate. (R)-2,3-Dihydroxy-3-methylbutanoate + NADP+ <=> (S)-2-Acetolactate + NADPH + H+ (R04439, EC 1.1.1.86). Catalysed by ketol-acid reductoisomerase: ilvC.
Step 4: (R)-2,3-Dihydroxy-3-methylbutanoate => 3-Methyl-2-oxobutanoic acid. (R)-2,3-Dihydroxy-3-methylbutanoate <=> 3-Methyl-2-oxobutanoic acid + H2O (R04441, EC 4.2.1.9). Catalysed by dihydroxy-acid dehydratase: ilvD (EOV40_012040).
Step 5: 3-Methyl-2-oxobutanoic acid => L-Valine. L-Valine + 2-Oxoglutarate <=> 3-Methyl-2-oxobutanoic acid + L-Glutamate (R01214, EC 2.6.1.42). Catalysed by branched-chain amino acid aminotransferase: EOV40_009090, EOV40_010285.
Step 6: New starting compound: 2-Oxobutanoate => (S)-2-Aceto-2-hydroxybutanoate. Pyruvate + 2-Oxobutanoate <=> (S)-2-Aceto-2-hydroxybutanoate + CO2 (R08648, EC 2.2.1.6). Catalysed by acetolactate synthase I/II/III large subunit: alsS, ilvB; acetolactate synthase I/III small subunit: ilvN.
Step 7: (S)-2-Aceto-2-hydroxybutanoate <=> (R)-3-Hydroxy-3-methyl-2-oxopentanoate (R05069, EC 1.1.1.86). Catalysed by ketol-acid reductoisomerase: ilvC.
Step 8: (R)-3-Hydroxy-3-methyl-2-oxopentanoate <=> (R)-2,3-Dihydroxy-3-methylpentanoate. (R)-2,3-Dihydroxy-3-methylpentanoate + NADP+ <=> (R)-3-Hydroxy-3-methyl-2-oxopentanoate + NADPH + H+ (R05068, EC 1.1.1.86). Catalysed by ketol-acid reductoisomerase: ilvC.
Step 9: (R)-2,3-Dihydroxy-3-methylpentanoate => (S)-3-Methyl-2-oxopentanoic acid. (R)-2,3-Dihydroxy-3-methylpentanoate <=> (S)-3-Methyl-2-oxopentanoic acid + H2O (R05070, EC 4.2.1.9). Catalysed by dihydroxy-acid dehydratase: ilvD.
Step 10: (S)-3-Methyl-2-oxopentanoic acid => L-Isoleucine. L-Isoleucine + 2-Oxoglutarate <=> (S)-3-Methyl-2-oxopentanoic acid + L-Glutamate (R02199, EC 2.6.1.42). Catalysed by branched-chain amino acid aminotransferase: EOV40_009090, EOV40_010285.

Leucine biosynthesis, 2-oxoisovalerate => 2-oxoisocaproate (module M00432, complete in this genome)
Step 1: 3-Methyl-2-oxobutanoic acid + Acetyl-CoA => alpha-Isopropylmalate. alpha-Isopropylmalate + CoA <=> Acetyl-CoA + 3-Methyl-2-oxobutanoic acid + H2O (R01213, EC 2.3.3.13). Catalysed by 2-isopropylmalate synthase: EOV40_000610.
Step 2: alpha-Isopropylmalate <=> (2R,3S)-3-Isopropylmalate. alpha-Isopropylmalate <=> 2-Isopropylmaleate + H2O (R03968, EC 4.2.1.33). Catalysed by 3-isopropylmalate/(R)-2-methylmalate dehydratase large subunit: leuC (EOV40_008085); 3-isopropylmalate/(R)-2-methylmalate dehydratase small subunit: leuD (EOV40_008080). Then: (2R,3S)-3-Isopropylmalate <=> 2-Isopropylmaleate + H2O (R04001, EC 4.2.1.33). Catalysed by 3-isopropylmalate/(R)-2-methylmalate dehydratase large subunit: leuC; 3-isopropylmalate/(R)-2-methylmalate dehydratase small subunit: leuD.
Step 3: (2R,3S)-3-Isopropylmalate => 4-Methyl-2-oxopentanoate. (2R,3S)-3-Isopropylmalate + NAD+ <=> (2S)-2-Isopropyl-3-oxosuccinate + NADH + H+ (R04426, EC 1.1.1.85). Catalysed by 3-isopropylmalate dehydrogenase: leuB (EOV40_008075). Then: 4-Methyl-2-oxopentanoate + CO2 <=> (2S)-2-Isopropyl-3-oxosuccinate (R01652). Non-enzymatic.

Isoleucine biosynthesis, pyruvate => 2-oxobutanoate (module M00535, partly present)
Step 1: Pyruvate => (R)-2-Methylmalate. Reaction R07399. No gene is listed for this step.
Step 2: (R)-2-Methylmalate => 2-Methylmaleate. (R)-2-Methylmalate <=> 2-Methylmaleate + H2O (R03896, EC 4.2.1.35). Catalysed by 3-isopropylmalate/(R)-2-methylmalate dehydratase large subunit: leuC; 3-isopropylmalate/(R)-2-methylmalate dehydratase small subunit: leuD.
Step 3: 2-Methylmaleate => D-erythro-3-Methylmalate. 2-Methylmaleate + H2O <=> D-erythro-3-Methylmalate (R03898, EC 4.2.1.35). Catalysed by 3-isopropylmalate/(R)-2-methylmalate dehydratase large subunit: leuC; 3-isopropylmalate/(R)-2-methylmalate dehydratase small subunit: leuD.
Step 4: D-erythro-3-Methylmalate => 2-Oxobutanoate. 2-Oxobutanoate + CO2 + NADH + H+ <=> D-erythro-3-Methylmalate + NAD+ (R00994, EC 1.1.1.85). Catalysed by 3-isopropylmalate dehydrogenase: leuB.

Further reactions
* L-Threonine => 2-Oxobutanoate. L-Threonine <=> 2-Oxobutanoate + Ammonia (R00996, EC 4.3.1.19). Catalysed by threonine dehydratase: EOV40_004480.
* L-Leucine <=> 4-Methyl-2-oxopentanoate. L-Leucine + 2-Oxoglutarate <=> 4-Methyl-2-oxopentanoate + L-Glutamate (R01090, EC 2.6.1.42). Catalysed by branched-chain amino acid aminotransferase: EOV40_009090, EOV40_010285.

Modules complete in this genome
* Valine/isoleucine biosynthesis, pyruvate => valine / 2-oxobutanoate => isoleucine (M00019)
* Isoleucine biosynthesis, threonine => 2-oxobutanoate => isoleucine (M00570)
* Leucine biosynthesis, 2-oxoisovalerate => 2-oxoisocaproate (M00432)
